One subsystem of EMBL GEMs Bacillus soli NBRC 102451, a genome-scale metabolic model of Bacillus soli NBRC 102451: 10 reactions and 11 genes.
The model file names no subsystems; reactions are grouped by the subsystem or pathway that their identifiers have in BiGG, VMH, KEGG or MetaCyc, so a group may be only a fragment of its pathway.

1. Allantoate amidinohydrolase  reversible, EC 3.5.3.4
   Allantoate + H2O <=> (-)-Ureidoglycolate + Urea  (cytosol)
   Genes: WP_066067652.1

2. Histidinol-phosphatase, EC 3.1.3.15
   H2O + L-Histidinol phosphate => L-Histidinol + Phosphate  (cytosol)

3. Histidinol dehydrogenase, EC 1.1.1.23
   H2O + L-Histidinol + 2 NAD+ => 3 H+ + L-Histidine + 2 NADH  (cytosol)
   Genes: WP_066065582.1

4. Histidase r, EC 4.3.1.3
   L-Histidine => Ammonium + Urocanate  (cytosol)
   Genes: WP_066069411.1

5. Urocanase, EC 4.2.1.49
   H2O + Urocanate => 4-Imidazolone-5-propanoate  (cytosol)
   Genes: WP_066064546.1

6. Imidazolonepropionase, EC 3.5.2.7
   H2O + 4-Imidazolone-5-propanoate => H+ + N-Formimidoyl-L-glutamate  (cytosol)
   Genes: WP_066064543.1 or WP_084374991.1

7. 1-(5-phosphoribosyl)-5-[(5-phosphoribosylamino)methylideneamino)imidazole-4-carboxamide isomerase, EC 5.3.1.16
   1-(5-Phosphoribosyl)-5-[(5-phosphoribosylamino)methylideneamino]imidazole-4-carboxamide <=> 5-[(5-phospho-1-deoxyribulos-1-ylamino)methylideneamino]-1-(5-phosphoribosyl)imidazole-4-carboxamide  (cytosol)
   Genes: WP_066065589.1

8. Phosphoribosylpyrophosphate synthetase, EC 2.7.6.1
   ATP + Alpha-D-Ribose 5-phosphate <=> AMP + H+ + 5-Phospho-alpha-D-ribose 1-diphosphate  (cytosol)
   Genes: WP_066062759.1 or WP_066074810.1

9. ATP phosphoribosyltransferase, EC 2.4.2.17
   ATP + 5-Phospho-alpha-D-ribose 1-diphosphate => Diphosphate + 1-(5-Phosphoribosyl)-ATP  (cytosol)
   Genes: WP_066065579.1

10. Phosphoribosyl-ATP pyrophosphatase, EC 3.6.1.31
   H2O + 1-(5-Phosphoribosyl)-ATP => H+ + Diphosphate + 1-(5-Phosphoribosyl)-AMP  (cytosol)
   Genes: WP_066065593.1

Subsystem: Histidine metabolism